MapMan bin: Cell cycle organisation > DNA replication > elongation > DNA polymerase delta complex > component POLD3
Species: Daucus carota
Database: MapMan bin assignment (PLAZA 5.0)
Identifier: 13.2.3.2.3
Parent bin: Cell cycle organisation > DNA replication > elongation > DNA polymerase delta complex

Genes assigned to this bin (1):
- DCAR_013269
